Glycine, serine and threonine metabolism - Halobacterium hubeiense
KEGG pathway hhb00260
Organism: Halobacterium hubeiense (Prokaryotes > Archaea > Methanobacteriota > Halobacterium)
The steps and any description are KEGG's general ones. This genome's genes are matched to them by orthology.
Class: Metabolism > Amino acid metabolism

[Threonine biosynthesis, aspartate => homoserine => threonine (module M00018, complete in this genome)]
1. L-Aspartate => 4-Phospho-L-aspartate. ATP + L-Aspartate <=> ADP + 4-Phospho-L-aspartate (R00480, EC 2.7.2.4). Catalysed by aspartate kinase: lysC (Hhub_3743).
2. 4-Phospho-L-aspartate => L-Aspartate 4-semialdehyde. L-Aspartate 4-semialdehyde + Orthophosphate + NADP+ <=> 4-Phospho-L-aspartate + NADPH + H+ (R02291, EC 1.2.1.11). Catalysed by aspartate-semialdehyde dehydrogenase: asd (Hhub_2863).
3. L-Aspartate 4-semialdehyde <=> L-Homoserine. L-Homoserine + NAD+ <=> L-Aspartate 4-semialdehyde + NADH + H+ (R01773, EC 1.1.1.3). Catalysed by homoserine dehydrogenase: hom (Hhub_1259). Alternatively: L-Homoserine + NADP+ <=> L-Aspartate 4-semialdehyde + NADPH + H+ (R01775, EC 1.1.1.3). Catalysed by homoserine dehydrogenase: hom.
4. L-Homoserine => O-Phospho-L-homoserine. ATP + L-Homoserine <=> ADP + O-Phospho-L-homoserine (R01771, EC 2.7.1.39). Catalysed by homoserine kinase: thrB (Hhub_3044).
5. O-Phospho-L-homoserine => L-Threonine. O-Phospho-L-homoserine + H2O <=> L-Threonine + Orthophosphate (R01466, EC 4.2.3.1). Catalysed by threonine synthase: thrC2 (Hhub_1778), thrC3 (Hhub_3398), thrC1 (Hhub_3655).

[Glycine cleavage system (module M00621, complete in this genome)]
1. Glycine + Lipoylprotein <=> [Protein]-S8-aminomethyldihydrolipoyllysine + CO2 (R03425, EC 1.4.4.2). Catalysed by glycine cleavage system P protein (glycine dehydrogenase) subunit 1: gcvP1 (Hhub_2931); glycine cleavage system P protein (glycine dehydrogenase) subunit 2: gcvP2 (Hhub_2930).
2. [Protein]-S8-aminomethyldihydrolipoyllysine + Tetrahydrofolate <=> Dihydrolipoylprotein + 5,10-Methylenetetrahydrofolate + Ammonia (R04125, EC 2.1.2.10). Catalysed by glycine cleavage system T protein (aminomethyltransferase): Hhub_1275, gcvT (Hhub_2934).
3. Dihydrolipoylprotein => Lipoylprotein. Dihydrolipoylprotein + NAD+ <=> Lipoylprotein + NADH + H+ (R03815, EC 1.8.1.4). Catalysed by dihydrolipoyl dehydrogenase: lpdA (Hhub_1016).
4. From the substrate of step 2: Glycine + Tetrahydrofolate => Ammonia + 5,10-Methylenetetrahydrofolate. Glycine + Tetrahydrofolate + NAD+ <=> 5,10-Methylenetetrahydrofolate + Ammonia + CO2 + NADH + H+ (R01221, EC 1.4.1.27). Catalysed by glycine cleavage system P protein (glycine dehydrogenase) subunit 1: gcvP1; glycine cleavage system P protein (glycine dehydrogenase) subunit 2: gcvP2; dihydrolipoyl dehydrogenase: lpdA; glycine cleavage system T protein (aminomethyltransferase): Hhub_1275, gcvT; glycine cleavage system H protein: gcvH (Hhub_2933).

[Serine biosynthesis, glycerate-3P => serine (module M00020, partly present)]
1. 3-Phospho-D-glycerate <=> 3-Phosphonooxypyruvate. 3-Phospho-D-glycerate + NAD+ <=> 3-Phosphonooxypyruvate + NADH + H+ (R01513, EC 1.1.1.95). Catalysed by D-3-phosphoglycerate dehydrogenase / 2-oxoglutarate reductase: serA (Hhub_3657).
2. 3-Phosphonooxypyruvate <=> O-Phospho-L-serine. Reaction R04173. No gene is listed for this step.
3. O-Phospho-L-serine => L-Serine. O-Phospho-L-serine + H2O <=> L-Serine + Orthophosphate (R00582, EC 3.1.3.3). Catalysed by phosphoserine phosphatase: serB (Hhub_3659).

[Further reactions]
- Glycine <=> L-Serine. 5,10-Methylenetetrahydrofolate + Glycine + H2O <=> Tetrahydrofolate + L-Serine (R00945, EC 2.1.2.1). Catalysed by glycine hydroxymethyltransferase: glyA (Hhub_2666).
- L-Serine => Pyruvate. L-Serine <=> Pyruvate + Ammonia (R00220, EC 4.3.1.19). Catalysed by threonine dehydratase: ilvA (Hhub_3391).
- L-Threonine <=> Glycine. L-Threonine <=> Glycine + Acetaldehyde (R00751, EC 4.1.2.48). Catalysed by threonine aldolase: ltaE (Hhub_3633).
- Glycine <=> Glyoxylate. Glycine + 2-Oxoglutarate <=> Glyoxylate + L-Glutamate (R00372, EC 2.6.1.44). Catalysed by alanine-glyoxylate transaminase / serine-glyoxylate transaminase / serine-pyruvate transaminase: Hhub_2839.
- Glycine <=> L-Allothreonine. L-Allothreonine <=> Glycine + Acetaldehyde (R06171, EC 4.1.2.48). Catalysed by threonine aldolase: ltaE.
- L-Threonine => 2-Oxobutanoate. L-Threonine <=> 2-Oxobutanoate + Ammonia (R00996, EC 4.3.1.19). Catalysed by threonine dehydratase: ilvA.
- L-Serine <=> Hydroxypyruvate. L-Serine + Pyruvate <=> Hydroxypyruvate + L-Alanine (R00585, EC 2.6.1.51). Catalysed by alanine-glyoxylate transaminase / serine-glyoxylate transaminase / serine-pyruvate transaminase: Hhub_2839.
- L-Serine <=> Glycine. L-Serine + Glyoxylate <=> Hydroxypyruvate + Glycine (R00588, EC 2.6.1.45). Catalysed by alanine-glyoxylate transaminase / serine-glyoxylate transaminase / serine-pyruvate transaminase: Hhub_2839.
- L-Serine => L-Tryptophan. L-Serine + Indoleglycerol phosphate <=> L-Tryptophan + D-Glyceraldehyde 3-phosphate + H2O (R02722, EC 4.2.1.20). Catalysed by tryptophan synthase alpha chain: trpA (Hhub_1453); tryptophan synthase beta chain: trpB (Hhub_1452).
- D-Glycerate => 2-Phospho-D-glycerate. D-Glycerate + ATP <=> 2-Phospho-D-glycerate + ADP (R08572, EC 2.7.1.165). Catalysed by glycerate 2-kinase: Hhub_2107.
- 2-Phospho-D-glycerate <=> 3-Phospho-D-glycerate (R01518, EC 5.4.2.12). Catalysed by 2,3-bisphosphoglycerate-independent phosphoglycerate mutase: gpmI (Hhub_3227).

[Modules complete in this genome]
- Threonine biosynthesis, aspartate => homoserine => threonine (M00018)
- Glycine cleavage system (M00621)
